Organism: Klebsiella indica. Proteins placed by automatic annotation (unreviewed entries).

Member: chorismate lyase (EC 4.1.3.40). Genes: ubiC (FE839_11030, A0A5R9LI26)
  chorismate = 4-hydroxybenzoate + pyruvate [RHEA:16505]
Member: 4-hydroxybenzoate polyprenyltransferase (EC 2.5.1.39). Genes: ubiA (FE839_11025, A0A5R9LHV3)
  all-trans-octaprenyl diphosphate + 4-hydroxybenzoate = 4-hydroxy-3-(all-trans-octaprenyl)benzoate + diphosphate [RHEA:27782]
Member: 2-methoxy-6-polyprenyl-1,4-benzoquinol methylase (EC 2.1.1.201); demethylmenaquinone methyltransferase (EC 2.1.1.163). Genes: ubiE (FE839_17805, A0A5R9LET0)
  a 2-methoxy-6-(all-trans-polyprenyl)benzene-1,4-diol + S-adenosyl-L-methionine = a 5-methoxy-2-methyl-3-(all-trans-polyprenyl)benzene-1,4-diol + S-adenosyl-L-homocysteine + H(+) [RHEA:28286]
  a 2-demethylmenaquinol + S-adenosyl-L-methionine = a menaquinol + S-adenosyl-L-homocysteine + H(+) [RHEA:42640]
Member: 4-hydroxy-3-polyprenylbenzoate decarboxylase (EC 4.1.1.98). Genes: ubiD (FE839_17845, A0A5R9LEK6)
  a 4-hydroxy-3-(all-trans-polyprenyl)benzoate + H(+) = a 2-(all-trans-polyprenyl)phenol + CO2 [RHEA:41680]
Member: 3-demethylubiquinol 3-O-methyltransferase (EC 2.1.1.64); 2-polyprenyl-6-hydroxyphenol methylase (EC 2.1.1.222). Genes: ubiG (FE839_13545, A0A5R9LG47)
  a 3-demethylubiquinol + S-adenosyl-L-methionine = a ubiquinol + S-adenosyl-L-homocysteine + H(+) [RHEA:44380]
  a 3-(all-trans-polyprenyl)benzene-1,2-diol + S-adenosyl-L-methionine = a 2-methoxy-6-(all-trans-polyprenyl)phenol + S-adenosyl-L-homocysteine + H(+) [RHEA:31411]
Other members. Genes: ubiV (FE839_19390, A0A5R9LCR2), ubiU (FE839_19395, A0A5R9LCS4), ubiT (FE839_19400, A0A5R9LDP7), ubiB (FE839_17815, A0A5R9LDY9), ubiK (FE839_19895, A0A5R9LDZ3), ubiJ (FE839_17810, A0A5R9LEF2), ubiH (FE839_10585, A0A5R9LI57), ubiI (FE839_10580, A0A5R9LIL5), ubiF (FE839_10090, A0A5R9LJK5)

Pathway: ubiquinone biosynthesis (cofactor biosynthesis) in Klebsiella indica.
